7,8-dihydroneopterin triphosphate biosynthesis in Pseudarthrobacter equi

Class: Cofactor biosynthesis. Proteins placed by automatic annotation (unreviewed entries).

Sub-pathway: 7,8-dihydroneopterin triphosphate from GTP
Step 1 of 1: GTP cyclohydrolase I (EC 3.5.4.16). Genes: folE (SAMN04489743_0586, A0A1H1U4S6)
  GTP + H2O = 7,8-dihydroneopterin 3'-triphosphate + formate + H(+) [RHEA:17473]
